EMBL GEMs Methylibium petroleiphilum PM1: Tyrosine metabolism
Organism: Methylibium petroleiphilum PM1
7 reactions and 7 genes.
The model file names no subsystems; reactions are grouped by the subsystem or pathway that their identifiers have in BiGG, VMH, KEGG or MetaCyc, so a group may be only a fragment of its pathway.

reaction | equation | compartment | EC | gene rule | PMID
34HPPOR: 4 Hydroxyphenylpyruvateoxygen oxidoreductase | 3-(4-Hydroxyphenyl)pyruvate + O2 => CO2 + Homogentisate | cytosol | 1.13.11.27 | WP_011827947.1 | -
HGNTOR: Homogentisateoxygen 1 2 oxidoreductase  decyclizing | O2 + Homogentisate => H+ + 4 Maleylacetoacetate | cytosol | 1.13.11.5 | WP_011828476.1 | -
MACACI: Maleylacetoacetate isomerase | 4 Maleylacetoacetate => 4 Fumarylacetoacetate | cytosol | 5.2.1.2 | WP_011829467.1 | -
FUMAC: Fumarylacetoacetase | H2O + 4 Fumarylacetoacetate => Acetoacetate + Fumarate + H+ | cytosol | 3.7.1.2 | - | -
4C2HM6SADH: 4 carboxy 2 hydroxymuconate 6 semialdehyde dehydrogenase | H2O + NAD+ + 2-Hydroxy-5-carboxymethylmuconate-Semialdehyde => 2 H+ + NADH + 5-Carboxymethyl-2-hydroxymuconate | cytosol | 1.2.1.60 | - | -
HHDDI: 2-hydroxyhepta-2,4-diene-1,7-dioate isomerase | 2-Hydroxyhepta-2-4-dienedioate <=> 2-Oxohept-3-ene-1,7-dioate | cytosol | - | WP_011827935.1 or WP_011829468.1 or WP_011829818.1 | -
OHEDH: 2-oxo-hept-3-ene-1,7-dioate hydratase | H2O + 2-Oxohept-3-ene-1,7-dioate => 2,4-Dihydroxyhept-2-enedioate | cytosol | 4.2.1.- | WP_011830899.1 | -